Organism: Oxynema aestuarii AP17, genome GCF_012295525.1 (Cyanobacteriota); 7 of 10 orthologous groups of one pathway present.

- ThrA, Homoserine dehydrogenase (COG0460; EC 1.1.1.3): HCG48_RS21895 (WP_168571070.1, 434 aa)
  (1) L-homoserine + NAD(+) = L-aspartate 4-semialdehyde + NADH + H(+). (2) L-homoserine + NADP(+) = L-aspartate 4-semialdehyde + NADPH + H(+)
- MET2, Homoserine O-acetyltransferase (COG2021; EC 2.3.1.31): HCG48_RS15835 (WP_168570021.1, 373 aa)
  L-homoserine + acetyl-CoA = O-acetyl-L-homoserine + CoA
- MET17, O-acetylhomoserine sulfhydrylase (COG2873; EC 2.5.1.49): HCG48_RS15840 (WP_168570022.1, 437 aa)
  O-acetyl-L-homoserine + methanethiol = L-methionine + acetate + H(+)
- MetE, Methionine synthase II (cobalamin-independent) (COG0620; EC 2.1.1.14): HCG48_RS08760 (WP_168568812.1, 743 aa)
  5-methyltetrahydropteroyltri-L-glutamate + L-homocysteine = tetrahydropteroyltri-L-glutamate + L-methionine
- MetH1, Methionine synthase I (cobalamin-dependent), methyltransferase domain (COG0646; EC 2.1.1.13): HCG48_RS07060 (WP_168568523.1, 1210 aa)
  (6S)-5-methyl-5,6,7,8-tetrahydrofolate + L-homocysteine = (6S)-5,6,7,8-tetrahydrofolate + L-methionine
- MetH2, Methionine synthase I, cobalamin-binding domain (COG1410; EC 2.1.1.13): HCG48_RS07060 (WP_168568523.1, 1210 aa)
  (6S)-5-methyl-5,6,7,8-tetrahydrofolate + L-homocysteine = (6S)-5,6,7,8-tetrahydrofolate + L-methionine
- MetK, S-adenosylmethionine synthetase (COG0192; EC 2.5.1.6): HCG48_RS02015 (WP_168567668.1, 417 aa)
  L-methionine + ATP + H2O = S-adenosyl-L-methionine + phosphate + diphosphate
Not found in this genome: MetA (COG1897), MetC (COG0626), MetK2 (COG1812)

Pathway or system: Methionine biosynthesis.
